One subsystem of Path2Models BMID000000142292, a genome-scale metabolic model of beta proteobacterium CB: 31 reactions and 34 genes.
The model assigns no subsystems; reactions are grouped by the KEGG pathway of their KEGG reaction, so a group may be only a fragment of its pathway. Arrows are two-way because the pipeline did not curate directions.

reaction | equation | compartment | EC | gene rule | PMID
isocitrate hydro-lyase (cis-aconitate-forming) | H2O + cis-aconitate(3-) <=> isocitrate(3-) | intracellular | 4.2.1.3 | D521_0939 | -
isocitrate glyoxylate-lyase (succinate-forming) | isocitrate(3-) <=> succinate(2-) + glyoxylate | intracellular | 4.1.3.1 | D521_1364 | -
L-Serine:glyoxylate aminotransferase | L-serine + glyoxylate <=> glycine + 3-hydroxypyruvate | intracellular | 2.6.1.45 | D521_0472 or D521_0281 | -
5,10-Methylenetetrahydrofolate:glycine hydroxymethyltransferase | (6R)-5,10-methylenetetrahydrofolate + H2O + glycine <=> L-serine + (6S)-5,6,7,8-tetrahydrofolate | intracellular | 2.1.2.1 | D521_0281 | -
10-Formyltetrahydrofolate amidohydrolase | H2O + 10-formyltetrahydrofolate(2-) <=> H(+) + formate + (6S)-5,6,7,8-tetrahydrofolate | intracellular | 3.5.1.10 | D521_0679 | -
Formate:NAD+ oxidoreductase | formate + NAD(+) <=> NADH(2-) + CO(2) | intracellular | 1.2.1.2 | D521_0695 or D521_1186 or D521_1188 or D521_1189 | -
oxalyl-CoA carboxy-lyase (formyl-CoA-forming) | H(+) + oxalyl-CoA(5-) <=> CO(2) + formyl-CoA(4-) | intracellular | 4.1.1.8 | D521_0506 | -
glyoxylate carboxy-lyase (dimerizing; tartronate-semialdehyde-forming) | H(+) + 2 glyoxylate <=> CO(2) + 2-hydroxy-3-oxopropanoate | intracellular | 4.1.1.47 | D521_0884 | -
hydroxypyruvate aldose-ketose-isomerase | 3-hydroxypyruvate <=> 2-hydroxy-3-oxopropanoate | intracellular | 5.3.1.22 | D521_0885 | -
glycine synthase | glycine + (6S)-5,6,7,8-tetrahydrofolate + NAD(+) <=> NADH(2-) + CO(2) + NH4(+) + (6R)-5,10-methylenetetrahydrofolate | intracellular | 1.4.4.2, 1.8.1.4, 2.1.2.10 | D521_0026 | -
(S)-malate:NAD+ oxidoreductase | H(+) + NADH(2-) + oxaloacetate <=> NAD(+) + (S)-malate | intracellular | 1.1.1.299, 1.1.1.37, 1.1.1.38 | D521_1014 | -
acetyl-CoA:glyoxylate C-acetyltransferase (thioester-hydrolysing, carboxymethyl-forming) | H2O + acetyl-CoA(4-) + glyoxylate <=> H(+) + CoA + (S)-malate | intracellular | 2.3.3.9, 4.1.3.2 | D521_1065 | -
D-Glycerate:NAD+ 2-oxidoreductase | H(+) + NADH(2-) + 3-hydroxypyruvate <=> D-glycerate + NAD(+) | intracellular | 1.1.1.26, 1.1.1.29, 1.1.1.79, 1.1.1.81 | D521_1884 | -
D-Glycerate:NADP+ 2-oxidoreductase | H(+) + 3-hydroxypyruvate + NADPH <=> D-glycerate + NADP(+) | intracellular | 1.1.1.79, 1.1.1.81, 1.1.1.92 | D521_1884 | -
(R)-3-Hydroxybutanoyl-CoA:NADP+ oxidoreductase | H(+) + acetoacetyl-CoA(4-) + NADPH <=> (R)-3-hydroxybutanoyl-CoA(4-) + NADP(+) | intracellular | 1.1.1.36 | D521_0920 | -
glycolate:NADP+ oxidoreductase | H(+) + NADPH + glyoxylate <=> glycolate + NADP(+) | intracellular | 1.1.1.26, 1.1.1.79 | D521_1764 or D521_1765 | -
Glycolate:oxygen 2-oxidoreductase | hydrogen peroxide + glyoxylate <=> glycolate + dioxygen | intracellular | 1.1.3.-, 1.1.3.15 | D521_1764 or D521_1765 | -
2-Phosphoglycolate phosphohydrolase | H2O + 2-phosphonatoglycolate(3-) <=> glycolate + phosphate | intracellular | 3.1.3.18 | D521_1436 or D521_1487 | -
Glycolate:NAD+ oxidoreductase | H(+) + NADH(2-) + glyoxylate <=> glycolate + NAD(+) | intracellular | 1.1.1.26, 1.1.1.29, 1.1.1.79 | D521_1764 or D521_1765 | -
glycolate:acceptor 2-oxidoreductase | AH2 + glyoxylate <=> glycolate + an oxidized electron acceptor | intracellular | 1.1.99.14 | D521_1764 or D521_1765 | -
meso-tartrate:NAD+ oxidoreductase | H(+) + NADH(2-) + 2-hydroxy-3-oxosuccinate(2-) <=> (2R,3S)-tartrate + NAD(+) | intracellular | 1.1.1.93, 1.3.1.7 | D521_0769 | -
R06180 | H(+) + NADH(2-) + 2-hydroxy-3-oxosuccinate(2-) <=> NAD(+) + L-tartrate | intracellular | 1.1.1.93 | D521_0769 | -
(R,R)-tartrate hydro-lyase (oxaloacetate-forming) | H2O + oxaloacetate <=> L-tartrate | intracellular | 4.2.1.32, 4.2.1.81 | D521_1236 or D521_1237 or D521_1337 | -
D-Ribulose 1,5-bisphosphate oxygenase | 2 H(+) + 3-phospho-D-glycerate + 2-phosphonatoglycolate(3-) <=> D-ribulose 1,5-bisphosphate(4-) + dioxygen | intracellular | 4.1.1.-, 4.1.1.39 | D521_1060 or D521_1699 | -
L-Glutamate:ammonia ligase (ADP-forming) | H(+) + L-glutamine zwitterion + ADP + phosphate <=> NH4(+) + ATP + L-glutamate | intracellular | 6.3.1.2 | D521_1044 | -
Glycine:2-oxoglutarate aminotransferase | 2-oxoglutarate + glycine <=> glyoxylate + L-glutamate | intracellular | 2.6.1.4, 2.6.1.44 | D521_0472 | -
citrate hydro-lyase (cis-aconitate-forming) | H2O + cis-aconitate(3-) <=> citrate | intracellular | 4.2.1.3, 4.2.1.4 | D521_0939 | -
acetyl-CoA:oxaloacetate C-acetyltransferase (thioester-hydrolysing) | H2O + acetyl-CoA(4-) + oxaloacetate <=> H(+) + CoA + citrate | intracellular | 2.3.3.1, 2.3.3.3, 4.1.3.7 | D521_1007 or D521_0595 | -
Acetyl-CoA:acetyl-CoA C-acetyltransferase | CoA + acetoacetyl-CoA(4-) <=> 2 acetyl-CoA(4-) | intracellular | 2.3.1.16, 2.3.1.9 | D521_0923 | -
(R)-Methylmalonyl-CoA CoA-carbonylmutase | succinyl-CoA(5-) <=> (R)-methylmalonyl-CoA(5-) | intracellular | 5.4.99.2 | D521_0906 | -
Propanoyl-CoA:carbon-dioxide ligase (ADP-forming) | H(+) + (S)-methylmalonyl-CoA(5-) + ADP + phosphate <=> ATP + bicarbonate + propionyl-CoA(4-) | intracellular | 6.4.1.3 | D521_0908 or D521_0909 | -

Genes: D521_0939, D521_1007, D521_0595, D521_1014, D521_0923, D521_1044, D521_0472, D521_0281, D521_1884, D521_0906, D521_0908, D521_0909, D521_1065, D521_0885, D521_1364, D521_0679, D521_0506, D521_1764, D521_1765, D521_0695, D521_1186, D521_1188, D521_1189, D521_0884, D521_0769, D521_1236, D521_1237, D521_1337, D521_1436, D521_1487, D521_0920, D521_0026, D521_1060, D521_1699

Subsystem: Glyoxylate and dicarboxylate metabolism